1891097.9 (emmamglass/ProbioticsAndWomensHealth): Riboflavin metabolism
Organism: Macrococcoides goetzii
10 reactions and 15 genes.
The model file names no subsystems; reactions are grouped by the subsystem or pathway that their identifiers have in BiGG, VMH, KEGG or MetaCyc, so a group may be only a fragment of its pathway.
The model names genes by KEGG entries, such as baco:OXB_1790. These are probably homologs, not this organism's own genes.

reaction | equation | compartment | EC | gene rule | PMID
5-amino-6-(5-phosphoribitylamino)uracil phosphatase | 5-Amino-6--5-phosphoribitylaminouracil + H2O -> 4--1-D-Ribitylamino-5-aminouracil + Phosphate | cytosol | 3.1.3.-, 3.1.3.104 | baco:OXB_1790 or pgq:FK545_01370 or vat:B7L28_00140 or macr:BHM04_06475 or macr:BHM04_03695 or erm:EYR00_04730 or bht:DIC78_13130 | -
5-amino-6-(D-ribitylamino)uracil butanedionetransferase | 3-4-dihydroxy-2-butanone4-phosphate + 4--1-D-Ribitylamino-5-aminouracil -> 2 H2O + Phosphate + H+ + 6-7-Dimethyl-8--1-D-ribityllumazine | cytosol | 2.5.1.78 | macr:BHM04_01635 | -
6,7-Dimethyl-8-(1-D-ribityl)lumazine:6,7-dimethyl-8-(1-D-ribityl) | 2 6-7-Dimethyl-8--1-D-ribityllumazine + H+ -> Riboflavin + 4--1-D-Ribitylamino-5-aminouracil | cytosol | 2.5.1.9 | macr:BHM04_01625 | -
ATP:riboflavin 5'-phosphotransferase | ATP + Riboflavin <-> ADP + FMN | cytosol | 2.7.1.26 | sbr:SY1_23010 or clo:HMPREF0868_0253 or macr:BHM04_04805 | -
ATP:FMN adenylyltransferase | ATP + FMN -> PPi + FAD | cytosol | 2.7.7.2 | sbr:SY1_23010 or clo:HMPREF0868_0253 or macr:BHM04_04805 | -
Fmn Hydrolase | H2O + FMN -> Phosphate + H+ + Riboflavin | cytosol | 3.1.3.-, 3.1.3.102, 3.1.3.2 | macr:BHM04_03695 or erm:EYR00_04730 | -
GTP 7,8-8,9-dihydrolase (diphosphate-forming) | 3 H2O + GTP -> 2,5-Diamino-6-(5'-phosphoribosylamino)-4-pyrimidineone + PPi + Formate + 3 H+ | cytosol | 3.5.4.25 | arn:CGK93_10245 or macr:BHM04_01630 | -
2,5-Diamino-6-hydroxy-4-(5-phosphoribosylamino)-pyrimidine 2-aminohydrolase | H2O + H+ + 2,5-Diamino-6-(5'-phosphoribosylamino)-4-pyrimidineone -> 5-Amino-6--5-phosphoribosylaminouracil + NH3 | cytosol | 3.5.4.26 | macr:BHM04_01620 | -
5-Amino-6-(5-Phosphoribitylamino)Uracil:Nadp+ 1'-Oxidoreductase | NADP + 5-Amino-6--5-phosphoribitylaminouracil <-> NADPH + H+ + 5-Amino-6--5-phosphoribosylaminouracil | cytosol | 1.1.1.193 | macr:BHM04_01620 | -
3,4-Dihydroxy-2-butanone 4-phosphate synthase | D-Ribulose5-phosphate -> Formate + H+ + 3-4-dihydroxy-2-butanone4-phosphate | cytosol | 4.1.99.12 | macr:BHM04_01630 | -